Subunit: PPID
Organism: Homo sapiens

Predicted complexes listed under this subunit:
AK1, PPID [hu.MAP]
OAT, PPID [hu.MAP]
PPID, TMEM255B [hu.MAP3]
AK1, PCBP4, PPID [hu.MAP]
AK1, OAT, PCBP4, PPID [hu.MAP]
PCBP4, PPID [hu.MAP2, hu.MAP3]
PCBP4, PPID, TMEM255B [hu.MAP3]
CPLX1, PPID, CPLX2, ANKRD13C [hu.MAP3]
AK1, CNN1, PCBP4, PPID, TRIM11 [hu.MAP2]